L-fucose degradation in Oribacterium parvum ACB1

Class: Carbohydrate degradation. Proteins placed by automatic annotation (unreviewed entries).

Sub-pathway: L-lactaldehyde and glycerone phosphate from L-fucose
Step 1 of 3: L-fucose isomerase (EC 5.3.1.25). Genes: fucI (HMPREF9625_01748, G9WQW5)
  L-fucose = L-fuculose [RHEA:17233]
